# Pyrimidine metabolism - Candidatus Phytoplasma solani
KEGG pathway psol00240
Organism: Candidatus Phytoplasma solani (Prokaryotes > Bacteria > Mycoplasmatota > Phytoplasma)
The steps and any description are KEGG's general ones. This genome's genes are matched to them by orthology.
Only part of this genome's gene assignments is listed here.
Class: Metabolism > Nucleotide metabolism

## Pyrimidine deoxyribonucleotide biosynthesis, UDP => dTTP (module M00938, partly present)
1) UDP => dUDP. dUDP + Thioredoxin disulfide + H2O <=> Thioredoxin + UDP (R02018, EC 1.17.4.1). Catalysed by ribonucleoside-diphosphate reductase alpha chain: nrdA (S284_03170); ribonucleoside-diphosphate reductase beta chain: nrdF (S284_02460).
2) dUDP <=> dUTP. Reaction R02331.
3) dUTP => dUMP. dUTP + H2O <=> dUMP + Diphosphate (R02100, EC 3.6.1.23). Catalysed by dUTP diphosphatase: dut (S284_04880).
4) dUMP => dTMP. dUMP + 5,10-Methylenetetrahydrofolate <=> Dihydrofolate + dTMP (R02101, EC 2.1.1.45). Catalysed by thymidylate synthase: thyA (S284_03480).
5) dTMP => dTDP. ATP + dTMP <=> ADP + dTDP (R02094, EC 2.7.4.9). Catalysed by dTMP kinase: tmk1 (S284_00590), tmk2 (S284_01060), tmk3 (S284_02410).
6) dTDP <=> dTTP. Reaction R02093.

## Pyrimidine ribonucleotide biosynthesis, UMP => UDP/UTP,CDP/CTP (module M00052, partly present)
1) UMP <=> UDP. ATP + UMP <=> ADP + UDP (R00158, EC 2.7.4.22). Catalysed by uridylate kinase: pyrH (S284_04910).
2) UDP <=> UTP. Reaction R00156.
3) UTP => CTP. ATP + UTP + Ammonia <=> ADP + Orthophosphate + CTP (R00571, EC 6.3.4.2). Catalysed by CTP synthase: pyrG (S284_02930). Alternatively: ATP + UTP + L-Glutamine + H2O <=> ADP + Orthophosphate + CTP + L-Glutamate (R00573, EC 6.3.4.2). Catalysed by CTP synthase: pyrG.
4) CTP <=> CDP. Reaction R00570.

## Further reactions
  dUMP => dUDP. ATP + dUMP <=> ADP + dUDP (R02098, EC 2.7.4.9). Catalysed by dTMP kinase: tmk1, tmk2, tmk3.
  Deoxyuridine => dUMP. ATP + Deoxyuridine <=> ADP + dUMP (R02099, EC 2.7.1.21). Catalysed by thymidine kinase: tdk (S284_04250).
  Thymidine => dTMP. ATP + Thymidine <=> ADP + dTMP (R01567, EC 2.7.1.21). Catalysed by thymidine kinase: tdk.
  CMP <=> CDP. ATP + CMP <=> ADP + CDP (R00512, EC 2.7.4.25). Catalysed by CMP/dCMP kinase: cmk (S284_02200).
  CDP => dCDP. dCDP + Thioredoxin disulfide + H2O <=> Thioredoxin + CDP (R02024, EC 1.17.4.1). Catalysed by ribonucleoside-diphosphate reductase alpha chain: nrdA; ribonucleoside-diphosphate reductase beta chain: nrdF.
  dCMP <=> dCDP. ATP + dCMP <=> ADP + dCDP (R01665, EC 2.7.4.25). Catalysed by CMP/dCMP kinase: cmk.
  2',3'-Cyclic UMP => 3'-UMP. 2',3'-Cyclic UMP + H2O <=> 3'-UMP (R03538, EC 3.1.4.16). Catalysed by 2',3'-cyclic-nucleotide 2'-phosphodiesterase: S284_04790.
  2',3'-Cyclic CMP => 3'-CMP. 2',3'-Cyclic CMP + H2O <=> 3'-CMP (R03929, EC 3.1.4.16). Catalysed by 2',3'-cyclic-nucleotide 2'-phosphodiesterase: S284_04790.
